Pathway: Polyketide sugar unit biosynthesis - Stenotrophomonas pavanii
KEGG pathway spaq00523
Organism: Stenotrophomonas pavanii (Prokaryotes > Bacteria > other Gammaproteobacteria > Stenotrophomonas)
Projected from a reference pathway through KEGG orthologs, so not all of it need apply to this organism.
Only part of this genome's gene assignments is listed here.
Class: Metabolism > Metabolism of terpenoids and polyketides

dTDP-L-Rha biosynthesis, Glc-1P => dTDP-L-Rha (module M00793, complete in this genome):
Step 1: D-Glucose 1-phosphate => dTDP-glucose. dTTP + D-Glucose 1-phosphate <=> Diphosphate + dTDP-glucose (R02328, EC 2.7.7.24). Catalysed by glucose-1-phosphate thymidylyltransferase: rfbA (STNY_R05720).
Step 2: dTDP-glucose => dTDP-4-oxo-6-deoxy-D-glucose. dTDP-glucose <=> dTDP-4-oxo-6-deoxy-D-glucose + H2O (R06513, EC 4.2.1.46). Catalysed by dTDP-glucose 4,6-dehydratase: rfbB (STNY_R05710).
Step 3: dTDP-4-oxo-6-deoxy-D-glucose <=> dTDP-4-dehydro-beta-L-rhamnose (R06514, EC 5.1.3.13). Catalysed by dTDP-4-dehydrorhamnose 3,5-epimerase: rfbC (STNY_R05730).
Step 4: dTDP-4-dehydro-beta-L-rhamnose => dTDP-L-rhamnose. dTDP-L-rhamnose + NADP+ <=> dTDP-4-dehydro-beta-L-rhamnose + NADPH + H+ (R02777, EC 1.1.1.133). Catalysed by dTDP-4-dehydrorhamnose reductase: rfbD (STNY_R05740).

Modules complete in this genome:
  dTDP-L-Rha biosynthesis, Glc-1P => dTDP-L-Rha (M00793)
